Gut microbiome atlas model msp_1692: Exchange and demand reactions
Organism: unclassified Muribaculaceae (metagenomic species pangenome msp_1692)
133 reactions.

Boundary reactions, boundary, both ways: Cl-; Cu2+; Mg; Ca2+; H2O; H2; Fe2+; fe3; L-Alanine; L-Arginine; L-Asparagine; L-Aspartate; L-Cysteine; L-Glutamate; L-Glutamine; L-Histidine; L-Isoleucine; L-Leucine; L-Lysine; L-Methionine; L-Phenylalanine; L-Threonine; L-Tryptophan; L-Tyrosine; L-Valine; Glycine; L-Proline; Mn2+; Co2+; Folate; H+; Zn2+; L-Serine.
Boundary reactions, boundary, closed by default: Sulfate; NH3; Nitrite; O2; H2S; Allantoin; Amylotriose; BIOT; Cytidine; Cytosine; D-Alanine; Deoxyguanosine; Deoxyinosine; Deoxyuridine; D-Serine; GLUM; Glycerol; GSH; Guanine; Homocysteine; L-Inositol; PPi; XAN; 5'-Deoxyadenosine; BET; Calomide; Cbl; Cys-Gly; Dulcose; Glycolaldehyde; Maltohexaose; Methanol; N-Acetyl-D-glucosamine; Putrescine; Salicin; Sorbitol; Spermidine; Taurine; Thiamin; TRHL; Ursin; Oxidized glutathione; Adenine; Nicotinamide; D-Glutamate; N-Acetyl-D-mannosamine; Siroheme; Menaquinone 7; 2-Demethylmenaquinone 8; Menaquinone 8; Ubiquinone-8; Neu5Ac; Nicotinamide ribonucleotide; 1,2-Diacyl-sn-glycerol dioctadecanoyl; Oxalate; L-Fucose; Arabinan; Amylose; Melitose; H2O2; Sulfite.
Boundary reactions, boundary, leaves the system: Biomass; Butyrate; D-Lactate; Ethanol; Formate; Propionate; CO2; Acetate; Succinate; Acetaldehyde; Acetoacetate; Fumarate; indol; Isovaleric acid.
Boundary reactions, boundary, enters the system: Phosphate; D-Glucose; Adenosine; AMP; Deoxyadenosine; Deoxycytidine; D-Ribose; Heme; HYXN; Inosine; LACT; L-Arabinose; Maltose; Niacin; Pyridoxal; Riboflavin; Sucrose; Uracil; Uridine; PAN; D-Fructose; D-Mannose; beta D-Galactose; Starch; Melibiose.